# Other glycan degradation - Serratia proteamaculans
KEGG pathway spe00511
Organism: Serratia proteamaculans (Prokaryotes > Bacteria > Enterobacteria > Serratia)
The steps and any description are KEGG's general ones. This genome's genes are matched to them by orthology.
Class: Metabolism > Glycan biosynthesis and metabolism

## Genes
- Spro_3173: glycoside hydrolase family 2 TIM barrel [K01190; EC 3.2.1.23]
- Spro_1973: glycoside hydrolase family 2 TIM barrel [K12111; EC 3.2.1.23]
- Spro_1974: conserved hypothetical protein [K12112]
- Spro_0536: Beta-N-acetylhexosaminidase [K12373; EC 3.2.1.52]
- Spro_1232: Beta-N-acetylhexosaminidase [K12373; EC 3.2.1.52]
